MapMan bin: Protein biosynthesis > aminoacyl-tRNA synthetase activities > glutamyl-tRNA-dependent amidotransferase complex > component GatC
Species: Eragrostis curvula
Database: MapMan bin assignment (PLAZA 5.0)
Identifier: 17.2.8.3
Parent bin: Protein biosynthesis > aminoacyl-tRNA synthetase activities > glutamyl-tRNA-dependent amidotransferase complex

Genes assigned to this bin (2):
- GATC
- EJB05_05369
